# N-Glycan biosynthesis - Arvicola amphibius (Eurasian water vole)
KEGG pathway aamp00510
Organism: Arvicola amphibius (Eurasian water vole) (Eukaryotes > Animals > Mammals > Rodents)
Derived from the reference map by orthology, which does not show that the pathway is active here.
Class: Metabolism > Glycan biosynthesis and metabolism

N-glycans or asparagine-linked glycans are major constituents of glycoproteins in eukaryotes. N-glycans are covalently attached to asparagine with the consensus sequence of Asn-X-Ser/Thr by an N-glycosidic bond, GlcNAc b1- Asn. Biosynthesis of N-glycans begins on the cytoplasmic face of the ER membrane with the transferase reaction of UDP-GlcNAc and the lipid-like precursor P-Dol (dolichol phosphate) to generate GlcNAc a1- PP-Dol. After sequential addition of monosaccharides by ALG glycosyltransferases, the N-glycan precursor is attached by the OST (oligosaccharyltransferase) complex to the polypeptide chain that is being synthesized and translocated through the ER membrane. The protein-bound N-glycan precursor is subsequently trimmed, extended, and modified in the ER and Golgi by a complex series of reactions catalyzed by membrane-bound glycosidases and glycosyltransferases. N-glycans thus synthesized are classified into three types: high-mannose type, complex type, and hybrid type. Defects in N-glycan biosynthesis lead to a variety of human diseases known as congenital disorders of glycosylation.

## N-glycan precursor biosynthesis (module M00055, complete in this genome)
Step 1: Dolichyl phosphate => N-Acetyl-D-glucosaminyldiphosphodolichol. UDP-N-acetyl-alpha-D-glucosamine + Dolichyl phosphate <=> UMP + N-Acetyl-D-glucosaminyldiphosphodolichol (R05969, EC 2.7.8.15). Catalysed by UDP-N-acetylglucosamine--dolichyl-phosphate N-acetylglucosaminephosphotransferase: Dpagt1 (119808727).
Step 2: N-Acetyl-D-glucosaminyldiphosphodolichol => N,N'-Chitobiosyldiphosphodolichol. UDP-N-acetyl-D-glucosamine + N-Acetyl-D-glucosaminyldiphosphodolichol <=> UDP + N,N'-Chitobiosyldiphosphodolichol (R05970, EC 2.4.1.141). Catalysed by beta-1,4-N-acetylglucosaminyltransferase: 119804674, 119804675; beta-1,4-N-acetylglucosaminyltransferase: Alg14 (119801355).
Step 3: N,N'-Chitobiosyldiphosphodolichol => (GlcNAc)2 (Man)1 (PP-Dol)1. GDP-D-mannose + N,N'-Chitobiosyldiphosphodolichol <=> GDP + G00003 (R05972, EC 2.4.1.142). Catalysed by beta-1,4-mannosyltransferase: Alg1 (119812766).
Step 4: (GlcNAc)2 (Man)1 (PP-Dol)1 => (GlcNAc)2 (Man)2 (PP-Dol)1. GDP-D-mannose + G00003 <=> GDP + G00004 (R05973, EC 2.4.1.132). Catalysed by alpha-1,3/alpha-1,6-mannosyltransferase: Alg2 (119826465).
Step 5: (GlcNAc)2 (Man)2 (PP-Dol)1 => (GlcNAc)2 (Man)3 (PP-Dol)1. GDP-D-mannose + G00004 <=> GDP + G00005 (R06238, EC 2.4.1.257). Catalysed by alpha-1,3/alpha-1,6-mannosyltransferase: Alg2.
Step 6: (GlcNAc)2 (Man)3 (PP-Dol)1 => (GlcNAc)2 (Man)4 (PP-Dol)1. G00005 + GDP-D-mannose <=> G10526 + GDP (R06127, EC 2.4.1.131). Catalysed by alpha-1,2-mannosyltransferase: Alg11 (119813479).
Step 7: (GlcNAc)2 (Man)4 (PP-Dol)1 => (GlcNAc)2 (Man)5 (PP-Dol)1. G10526 + GDP-D-mannose <=> G00006 + GDP (R06128, EC 2.4.1.131). Catalysed by alpha-1,2-mannosyltransferase: Alg11.
Step 8: (GlcNAc)2 (Man)5 (PP-Dol)1 => (GlcNAc)2 (Man)6 (PP-Dol)1. Dolichyl phosphate D-mannose + G00006 <=> Dolichyl phosphate + G10595 (R06258, EC 2.4.1.258). Catalysed by alpha-1,3-mannosyltransferase: Alg3 (119824781).
Step 9: (GlcNAc)2 (Man)6 (PP-Dol)1 => (GlcNAc)2 (Man)7 (PP-Dol)1. Dolichyl phosphate D-mannose + G10595 <=> Dolichyl phosphate + G10596 (R06259, EC 2.4.1.259). Catalysed by alpha-1,2-mannosyltransferase: Alg9 (119809494).
Step 10: (GlcNAc)2 (Man)7 (PP-Dol)1 => (GlcNAc)2 (Man)8 (PP-Dol)1. Dolichyl phosphate D-mannose + G10596 <=> Dolichyl phosphate + G10597 (R06260, EC 2.4.1.260). Catalysed by alpha-1,6-mannosyltransferase: Alg12 (119822329).
Step 11: (GlcNAc)2 (Man)8 (PP-Dol)1 => (GlcNAc)2 (Man)9 (PP-Dol)1. Dolichyl phosphate D-mannose + G10597 <=> Dolichyl phosphate + G00007 (R06261, EC 2.4.1.261). Catalysed by alpha-1,2-mannosyltransferase: Alg9.
Step 12: From the substrate of step 1: Dolichyl phosphate => Dolichyl beta-D-glucosyl phosphate. UDP-glucose + Dolichyl phosphate <=> UDP + Dolichyl beta-D-glucosyl phosphate (R01005, EC 2.4.1.117). Catalysed by dolichyl-phosphate beta-glucosyltransferase: Alg5 (119826392).
Step 13: Dolichyl beta-D-glucosyl phosphate + (GlcNAc)2 (Man)9 (PP-Dol)1 => (Glc)1 (GlcNAc)2 (Man)9 (PP-Dol)1. Dolichyl D-glucosyl phosphate + G00007 <=> Dolichyl phosphate + G10598 (R06262, EC 2.4.1.267). Catalysed by alpha-1,3-glucosyltransferase: Alg6 (119817847).
Step 14: (Glc)1 (GlcNAc)2 (Man)9 (PP-Dol)1 => (Glc)2 (GlcNAc)2 (Man)9 (PP-Dol)1. Dolichyl D-glucosyl phosphate + G10598 <=> Dolichyl phosphate + G10599 (R06263, EC 2.4.1.265). Catalysed by alpha-1,3-glucosyltransferase: Alg8 (119803061).
Step 15: (Glc)2 (GlcNAc)2 (Man)9 (PP-Dol)1 => (Glc)3 (GlcNAc)2 (Man)9 (PP-Dol)1. Dolichyl D-glucosyl phosphate + G10599 <=> Dolichyl phosphate + G00008 (R06264, EC 2.4.1.256). Catalysed by alpha-1,2-glucosyltransferase: Alg10 (119823131).

## N-glycan biosynthesis, complex type (module M00075, complete in this genome)
Step 1: (GlcNAc)3 (Man)5 (Asn)1 => (GlcNAc)3 (Man)3 (Asn)1. G00013 + 2 H2O <=> G00014 + 2 alpha-D-Mannose (R05984, EC 3.2.1.114). Catalysed by alpha-mannosidase II: Man2a2 (119802698), Man2a1 (119820806).
Step 2: (GlcNAc)3 (Man)3 (Asn)1 => (GlcNAc)4 (Man)3 (Asn)1. UDP-N-acetyl-D-glucosamine + G00014 <=> UDP + G00015 (R05985, EC 2.4.1.143). Catalysed by alpha-1,6-mannosyl-glycoprotein beta-1,2-N-acetylglucosaminyltransferase: Mgat2 (119819601).
Step 3: (GlcNAc)4 (Man)3 (Asn)1 => (GlcNAc)5 (Man)3 (Asn)1. UDP-N-acetyl-D-glucosamine + G00015 <=> UDP + G00019 (R05986, EC 2.4.1.144). Catalysed by beta-1,4-mannosyl-glycoprotein beta-1,4-N-acetylglucosaminyltransferase: Mgat3 (119823106).
Step 4: From the product of step 2: (GlcNAc)4 (Man)3 (Asn)1 => (GlcNAc)5 (Man)3 (Asn)1. UDP-N-acetyl-D-glucosamine + G00015 <=> UDP + G00020 (R05987, EC 2.4.1.145). Catalysed by alpha-1,3-mannosylglycoprotein beta-1,4-N-acetylglucosaminyltransferase A/B: Mgat4d (119801706), Mgat4b (119812451), Mgat4a (119822962).
Step 5: (GlcNAc)5 (Man)3 (Asn)1 => (GlcNAc)6 (Man)3 (Asn)1. UDP-N-acetyl-D-glucosamine + G00020 <=> UDP + G00021 (R05991, EC 2.4.1.155). Catalysed by alpha-1,3(6)-mannosylglycoprotein beta-1,6-N-acetyl-glucosaminyltransferase: Mgat5 (119827993); mannosyl alpha-1,6-glycoprotein beta-1,6-N-acetyl-glucosaminyltransferase, isozyme B: Mgat5b (119813123).
Step 6: (GlcNAc)6 (Man)3 (Asn)1 => (GlcNAc)7 (Man)3 (Asn)1. UDP-N-acetyl-D-glucosamine + G00021 <=> UDP + G00022 (R05992, EC 2.4.1.201). Catalysed by alpha-1,3-mannosylglycoprotein beta-1,4-N-acetylglucosaminyltransferase C: Mgat4c (119803698).
Step 7: From the product of step 2: (GlcNAc)4 (Man)3 (Asn)1 => Core fucose. GDP-L-fucose + G00015 <=> GDP + Core fucose (R05988, EC 2.4.1.68). Catalysed by glycoprotein 6-alpha-L-fucosyltransferase: Fut8 (119819583).
Step 8: Core fucose => (Gal)2 (GlcNAc)4 (LFuc)1 (Man)3 (Asn)1. 2 UDP-D-galactose + Core fucose <=> 2 UDP + G00017 (R05989, EC 2.4.1.38). Catalysed by beta-1,4-galactosyltransferase 1: B4galt1 (119826215); beta-1,4-galactosyltransferase 2: B4galt2 (119816903); beta-1,4-galactosyltransferase 3: B4galt3 (119827977).
Step 9: (Gal)2 (GlcNAc)4 (LFuc)1 (Man)3 (Asn)1 => DS 3. 2 CMP-N-acetylneuraminate + G00017 <=> 2 CMP + DS 3 (R05990, EC 2.4.3.1). Catalysed by beta-galactoside alpha-2,6-sialyltransferase (sialyltransferase 1): St6gal1 (119824483).

## N-glycan precursor trimming (module M00073, complete in this genome)
Step 1: (Glc)3 (GlcNAc)2 (Man)9 (Asn)1 => (Glc)2 (GlcNAc)2 (Man)9 (Asn)1. H2O + G00009 <=> beta-D-Glucose + G00171 (R05979, EC 3.2.1.106). Catalysed by mannosyl-oligosaccharide glucosidase: Mogs (119807161).
Step 2: (Glc)2 (GlcNAc)2 (Man)9 (Asn)1 => (Glc)1 (GlcNAc)2 (Man)9 (Asn)1. H2O + G00171 <=> D-Glucose + G00010 (R05980, EC 3.2.1.207). Catalysed by mannosyl-oligosaccharide alpha-1,3-glucosidase: Ganab (119815997).
Step 3: (Glc)1 (GlcNAc)2 (Man)9 (Asn)1 => (GlcNAc)2 (Man)9 (Asn)1. H2O + G00010 <=> D-Glucose + G00011 (R05981, EC 3.2.1.207). Catalysed by mannosyl-oligosaccharide alpha-1,3-glucosidase: Ganab.
Step 4: (GlcNAc)2 (Man)9 (Asn)1 => (GlcNAc)2 (Man)8 (Asn)1. H2O + G00011 <=> D-Mannose + G10694 (R06722, EC 3.2.1.209). Catalysed by endoplasmic reticulum Man9GlcNAc2 1,2-alpha-mannosidase: Man1b1 (119819214).
Step 5: (GlcNAc)2 (Man)8 (Asn)1 => (GlcNAc)2 (Man)5 (Asn)1. G10694 + 3 H2O <=> G00012 + 3 D-Mannose (R12479, EC 3.2.1.113). Catalysed by mannosyl-oligosaccharide alpha-1,2-mannosidase: Man1a2 (119800852), Man1c1 (119817915), Man1a1 (119820328).

## Further reactions
- (Glc)3 (GlcNAc)2 (Man)9 (PP-Dol)1 + Protein asparagine => Dolichyl diphosphate + (Glc)3 (GlcNAc)2 (Man)9 (Asn)1. Protein asparagine + G00008 <=> Dolichyl diphosphate + G00009 (R05976, EC 2.4.99.18). Catalysed by dolichyl-diphosphooligosaccharide---protein glycosyltransferase: Stt3b (119809071), Stt3a (119809567); dolichyl-diphosphooligosaccharide---protein glycosyltransferase subunit 1 (ribophorin I): Rpn1 (119807141); dolichyl-diphosphooligosaccharide---protein glycosyltransferase subunit 2 (ribophorin II): Rpn2 (119814244); dolichyl-diphosphooligosaccharide---protein glycosyltransferase subunit DAD1/OST2: Dad1 (119800381); dolichyl-diphosphooligosaccharide---protein glycosyltransferase subunit DDOST/WBP1: Ddost (119816505); dolichyl-diphosphooligosaccharide---protein glycosyltransferase subunit MAGT1/TUSC3: Magt1 (119804734), Tusc3 (119812549), 119813281; oligosaccharyltransferase complex subunit OSTC: Ostc (119800990); dolichyl-diphosphooligosaccharide--protein glycosyltransferase subunit KCP2: Krtcap2 (119801002).
- Dolichol => Dolichyl phosphate. CTP + Dolichol <=> CDP + Dolichyl phosphate (R01018, EC 2.7.1.108). Catalysed by dolichol kinase: Dolk (119818994).
- GDP-mannose + Dolichyl phosphate => Dolichyl phosphate D-mannose. GDP-mannose + Dolichyl phosphate <=> GDP + Dolichyl phosphate D-mannose (R01009, EC 2.4.1.83). Catalysed by dolichol-phosphate mannosyltransferase: Dpm1 (119814194); dolichol phosphate-mannose biosynthesis regulatory protein: Dpm2 (119819069).
- (GlcNAc)2 (Man)5 (Asn)1 => (GlcNAc)3 (Man)5 (Asn)1. UDP-N-acetyl-D-glucosamine + G00012 <=> UDP + G00013 (R05983, EC 2.4.1.101). Catalysed by alpha-1,3-mannosyl-glycoprotein beta-1,2-N-acetylglucosaminyltransferase: Mgat1 (119805894).
- Dolichyl diphosphate => Dolichyl phosphate. Dolichyl diphosphate + H2O <=> Dolichyl phosphate + Orthophosphate (R01004, EC 3.6.1.43). Catalysed by dolichyldiphosphatase: Dolpp1 (119818466).
- Polyprenol => Dolichol. Dolichol + NADP+ <=> Polyprenol + NADPH + H+ (R12299, EC 1.3.1.94). Catalysed by 3-oxo-5-alpha-steroid 4-dehydrogenase 3 / polyprenol reductase: Srd5a3 (119817624).
- Polyprenol => ditrans,polycis-Polyprenal. Polyprenol + NAD+ <=> ditrans,polycis-Polyprenal + NADH + H+ (R13402, EC 1.1.1.441). Catalysed by polyprenol dehydrogenase [NAD(P)H]: Dhrsx (119826486).
- ditrans,polycis-Polyprenal => Dolichal. Dolichal + NADP+ <=> ditrans,polycis-Polyprenal + NADPH + H+ (R13444, EC 1.3.1.94). Catalysed by 3-oxo-5-alpha-steroid 4-dehydrogenase 3 / polyprenol reductase: Srd5a3.
- Dolichal => Dolichol. Dolichol + NADP+ <=> Dolichal + NADPH + H+ (R13403, EC 1.1.1.441). Catalysed by polyprenol dehydrogenase [NAD(P)H]: Dhrsx.

## Interactions and regulation (reference wiring, genes placed by orthology)
- Man1b1 is linked to Man1a2/Man1c1/Man1a1 (relation type not given).
- Man1a2/Man1c1/Man1a1 is linked to Mgat1 (relation type not given).

## Other genes on the map
- St6gal2 (119824009): beta-galactoside alpha-2,6-sialyltransferase 2 [K00779; EC 2.4.3.1]

## Modules complete in this genome
- N-glycan precursor biosynthesis (M00055)
- N-glycosylation by oligosaccharyltransferase (M00072)
- N-glycan precursor trimming (M00073)
- N-glycan biosynthesis, complex type (M00075)
